Cobalamin transport and metabolism - Salmonella bongori NCTC 12419
KEGG pathway sbg04980
Organism: Salmonella bongori NCTC 12419 (Prokaryotes > Bacteria > Enterobacteria > Salmonella)
The steps and any description are KEGG's general ones. This genome's genes are matched to them by orthology.
Class: Organismal Systems > Digestive system

Interactions and regulation (reference wiring, genes placed by orthology):
Key: -> activation, -| inhibition, => induced expression, =| repressed expression, --- binding, -+- dissociation, ..> indirect effect, -/- lost interaction, ... state change.
Cobamide coenzyme -> scpA
Cobamide coenzyme --- argK
argK --- scpA

Genes:
argK (SBG_2659): arginine transport system kinase [K07588; EC 3.6.5.-]
scpA (SBG_2658): subunit of methylmalonyl-CoA mutase [K01847; EC 5.4.99.2]
metH (SBG_3657): B12-dependent homocysteine-N5-methyltetrahydrofolate transmethylase [K00548; EC 2.1.1.13]
